# LOC104235074 targets

Organism: Nicotiana sylvestris
Source: PlantRegMap

Genes with the motif in their promoter (397):
accD, LOC104210008, LOC104210009, LOC104210101, LOC104210119, LOC104210257, LOC104210445, LOC104210536, LOC104210592, LOC104210719, LOC104210723, LOC104210743, LOC104210771, LOC104210918, LOC104210998, LOC104211008, LOC104211216, LOC104211640, LOC104211721, LOC104211789, LOC104212228, LOC104212409, LOC104212497, LOC104212515, LOC104212551,
LOC104212636, LOC104212830, LOC104213157, LOC104213174, LOC104213329, LOC104213381, LOC104213453, LOC104213556, LOC104213893, LOC104214100, LOC104214365, LOC104214400, LOC104214523, LOC104214594, LOC104214827, LOC104214850, LOC104214892, LOC104214918, LOC104215051, LOC104215165, LOC104215344, LOC104215428, LOC104215477, LOC104215576, LOC104215695,
LOC104215710, LOC104215730, LOC104215864, LOC104215903, LOC104215990, LOC104215997, LOC104216041, LOC104216055, LOC104216064, LOC104216071, LOC104216123, LOC104216317, LOC104216438, LOC104216595, LOC104216696, LOC104216735, LOC104216802, LOC104216858, LOC104216872, LOC104217048, LOC104217050, LOC104217089, LOC104217256, LOC104217302, LOC104217359,
LOC104217382, LOC104217419, LOC104217458, LOC104217517, LOC104217648, LOC104217670, LOC104217856, LOC104218038, LOC104218201, LOC104218400, LOC104218441, LOC104218459, LOC104218478, LOC104218837, LOC104218952, LOC104219090, LOC104219123, LOC104219269, LOC104219305, LOC104219313, LOC104219318, LOC104219498, LOC104219529, LOC104219570, LOC104219606,
LOC104219689, LOC104219919, LOC104219933, LOC104220055, LOC104220061, LOC104220072, LOC104220081, LOC104220155, LOC104220291, LOC104220432, LOC104220643, LOC104220692, LOC104220938, LOC104221010, LOC104221018, LOC104221045, LOC104221155, LOC104221546, LOC104221658, LOC104221813, LOC104221994, LOC104222033, LOC104222584, LOC104222631, LOC104222663,
LOC104222675, LOC104222815, LOC104222846, LOC104222927, LOC104223045, LOC104223105, LOC104223186, LOC104223248, LOC104223271, LOC104223452, LOC104223553, LOC104223675, LOC104223866, LOC104223924, LOC104223995, LOC104224100, LOC104224147, LOC104224389, LOC104224410, LOC104224648, LOC104224728, LOC104224729, LOC104224733, LOC104224742, LOC104224913,
LOC104224993, LOC104225113, LOC104225139, LOC104225256, LOC104225300, LOC104225317, LOC104225369, LOC104225833, LOC104225928, LOC104226287, LOC104226353, LOC104226430, LOC104226573, LOC104226733, LOC104226772, LOC104226775, LOC104226851, LOC104226960, LOC104227034, LOC104227106, LOC104227117, LOC104227193, LOC104227259, LOC104227261, LOC104227781,
LOC104227929, LOC104227939, LOC104227975, LOC104228044, LOC104228137, LOC104228244, LOC104228586, LOC104228618, LOC104228636, LOC104228686, LOC104228708, LOC104228734, LOC104228852, LOC104228906, LOC104229103, LOC104229121, LOC104229184, LOC104229204, LOC104229225, LOC104229395, LOC104229479, LOC104229507, LOC104229799, LOC104229896, LOC104229936,
LOC104229939, LOC104230150, LOC104230243, LOC104230365, LOC104230423, LOC104230582, LOC104230669, LOC104230818, LOC104230957, LOC104230972, LOC104231048, LOC104231061, LOC104231162, LOC104231244, LOC104231427, LOC104231643, LOC104231872, LOC104231958, LOC104231980, LOC104232065, LOC104232160, LOC104232220, LOC104232293, LOC104232564, LOC104232875,
LOC104232880, LOC104232946, LOC104233211, LOC104233568, LOC104234035, LOC104234163, LOC104234188, LOC104234252, LOC104234361, LOC104234756, LOC104234801, LOC104234903, LOC104234958, LOC104235384, LOC104235764, LOC104235769, LOC104235937, LOC104235962, LOC104236032, LOC104236042, LOC104236085, LOC104236142, LOC104236156, LOC104236198, LOC104236219,
LOC104236342, LOC104236412, LOC104236457, LOC104236536, LOC104236550, LOC104236563, LOC104236664, LOC104236741, LOC104236772, LOC104237145, LOC104237156, LOC104237245, LOC104237439, LOC104237536, LOC104237609, LOC104237623, LOC104237746, LOC104237763, LOC104237781, LOC104237836, LOC104237881, LOC104237938, LOC104237956, LOC104237973, LOC104238204,
LOC104238309, LOC104238312, LOC104238351, LOC104238607, LOC104238724, LOC104238726, LOC104238739, LOC104239321, LOC104239363, LOC104239418, LOC104239542, LOC104239626, LOC104239863, LOC104239915, LOC104239931, LOC104239971, LOC104240034, LOC104240052, LOC104240110, LOC104240193, LOC104240198, LOC104240279, LOC104240301, LOC104240519, LOC104240556,
LOC104240610, LOC104240689, LOC104240789, LOC104240903, LOC104241119, LOC104241124, LOC104241242, LOC104241261, LOC104241476, LOC104241678, LOC104241693, LOC104241729, LOC104241889, LOC104241895, LOC104242254, LOC104242275, LOC104242303, LOC104242499, LOC104242653, LOC104242685, LOC104242724, LOC104242862, LOC104242887, LOC104243111, LOC104243127,
LOC104243520, LOC104243576, LOC104243599, LOC104243767, LOC104243813, LOC104243853, LOC104243868, LOC104243930, LOC104243999, LOC104244076, LOC104244123, LOC104244160, LOC104244278, LOC104244605, LOC104244650, LOC104244677, LOC104244684, LOC104244826, LOC104244905, LOC104244943, LOC104245164, LOC104245209, LOC104245266, LOC104245405, LOC104245412,
LOC104245469, LOC104245849, LOC104246112, LOC104246163, LOC104246177, LOC104246215, LOC104246326, LOC104246388, LOC104246610, LOC104246678, LOC104246791, LOC104246840, LOC104247075, LOC104247098, LOC104247225, LOC104247374, LOC104247468, LOC104247477, LOC104247495, LOC104247726, LOC104247751, LOC104248063, LOC104248406, LOC104248498, LOC104248510,
LOC104248545, LOC104248551, LOC104248750, LOC104248884, LOC104248923, LOC104248934, LOC104248978, LOC104249089, LOC104249114, LOC104249124, LOC104249200, LOC104249266, LOC104249288, LOC104249313, LOC104249352, LOC104249523, LOC104250010, LOC104250156, TRNAG-GCC, TRNAK-CUU, TRNAP-CGG, TRNAS-AGA
